Vitamin B6 metabolism - Solidesulfovibrio sp. DCME
KEGG pathway soli00750
Organism: Solidesulfovibrio sp. DCME (Prokaryotes > Bacteria > Thermodesulfobacteriota > Solidesulfovibrio)
Derived from the reference map by orthology, which does not show that the pathway is active here.
Only part of this genome's gene assignments is listed here.
Class: Metabolism > Metabolism of cofactors and vitamins

Reactions:
  O-Phospho-4-hydroxy-L-threonine => 2-Amino-3-oxo-4-phosphonooxybutyrate. O-Phospho-4-hydroxy-L-threonine + NAD+ <=> 2-Amino-3-oxo-4-phosphonooxybutyrate + NADH + H+ (R05681, EC 1.1.1.262). Catalysed by 4-hydroxythreonine-4-phosphate dehydrogenase: pdxA (ACP59X_09720).
  2-Amino-3-oxo-4-phosphonooxybutyrate => 3-Amino-2-oxopropyl phosphate. 2-Amino-3-oxo-4-phosphonooxybutyrate <=> 3-Amino-2-oxopropyl phosphate + CO2 (R07406, EC 1.1.1.262). Catalysed by 4-hydroxythreonine-4-phosphate dehydrogenase: pdxA.
  O-Phospho-4-hydroxy-L-threonine => 4-Hydroxy-L-threonine. O-Phospho-4-hydroxy-L-threonine + H2O <=> 4-Hydroxy-L-threonine + Orthophosphate (R05086, EC 4.2.3.1). Catalysed by threonine synthase: thrC (ACP59X_09105).
